UMP biosynthesis via de novo pathway in Algibacter pectinivorans

Class: Pyrimidine metabolism. Proteins placed by automatic annotation (unreviewed entries).

Sub-pathway: (S)-dihydroorotate from bicarbonate
Step 1 of 3: carbamoyl-phosphate synthase (glutamine-hydrolyzing) (EC 6.3.5.5); glutaminase (EC 3.5.1.2). Genes: carA (SAMN04487987_101104, A0A1I1MAC0)
  hydrogencarbonate + L-glutamine + 2 ATP + H2O = carbamoyl phosphate + L-glutamate + 2 ADP + phosphate + 2 H(+) [RHEA:18633]
  L-glutamine + H2O = L-glutamate + NH4(+) [RHEA:15889]
Step 2 of 3: aspartate carbamoyltransferase (EC 2.1.3.2). Genes: pyrB (SAMN04487987_11011, A0A1I1RQP7)
  carbamoyl phosphate + L-aspartate = N-carbamoyl-L-aspartate + phosphate + H(+) [RHEA:20013]

Sub-pathway: orotate from (S)-dihydroorotate (quinone route)
Step 1 of 1: dihydroorotate dehydrogenase (quinone) (EC 1.3.5.2). Genes: pyrD (SAMN04487987_11187, A0A1I1RUT9)
  (S)-dihydroorotate + a quinone = orotate + a quinol [RHEA:30187]

Sub-pathway: UMP from orotate
Step 1 of 2: orotate phosphoribosyltransferase (EC 2.4.2.10). Genes: pyrE (SAMN04487987_105151, A0A1I1Q376)
  orotidine 5'-phosphate + diphosphate = orotate + 5-phospho-alpha-D-ribose 1-diphosphate [RHEA:10380]
Step 2 of 2: orotidine-5'-phosphate decarboxylase (EC 4.1.1.23). Genes: pyrF (SAMN04487987_10659, A0A1I1QLQ3)
  orotidine 5'-phosphate + H(+) = UMP + CO2 [RHEA:11596]
